Organism: Algoriphagus aquaeductus. Proteins placed by automatic annotation (unreviewed entries).

Sub-pathway: FMN from riboflavin (ATP route)
Step 1 of 1: riboflavin kinase (EC 2.7.1.26); FAD synthase (EC 2.7.7.2). Genes: CLV31_107165 (A0A326RRV4)
  riboflavin + ATP = FMN + ADP + H(+) [RHEA:14357]
  FMN + ATP + H(+) = FAD + diphosphate [RHEA:17237]

Pathway: FMN biosynthesis (cofactor biosynthesis) in Algoriphagus aquaeductus.
